# Glycerophospholipid metabolism - Desulfobacula toluolica
KEGG pathway dto00564
Organism: Desulfobacula toluolica (Prokaryotes > Bacteria > Thermodesulfobacteriota > Desulfobacula)
Projected from a reference pathway through KEGG orthologs, so not all of it need apply to this organism.
Class: Metabolism > Lipid metabolism

[Phosphatidylethanolamine (PE) biosynthesis, PA => PS => PE (module M00093, complete in this genome)]
Step 1: Phosphatidate => CDP-diacylglycerol. CTP + Phosphatidate <=> Diphosphate + CDP-diacylglycerol (R01799, EC 2.7.7.41). Catalysed by phosphatidate cytidylyltransferase: cdsA (TOL2_C16400).
Step 2: CDP-diacylglycerol => Phosphatidylserine. CDP-diacylglycerol + L-Serine <=> CMP + Phosphatidylserine (R01800, EC 2.7.8.8). Catalysed by CDP-diacylglycerol---serine O-phosphatidyltransferase: pssA (TOL2_C13700), TOL2_C26630, TOL2_C37960.
Step 3: Phosphatidylserine => Phosphatidylethanolamine. Phosphatidylserine <=> Phosphatidylethanolamine + CO2 (R02055, EC 4.1.1.65). Catalysed by phosphatidylserine decarboxylase: psd (TOL2_C13690).

[Further reactions]
sn-Glycero-3-phosphocholine => sn-Glycerol 3-phosphate + Choline. sn-Glycero-3-phosphocholine + H2O <=> Choline + sn-Glycerol 3-phosphate (R01030, EC 3.1.4.46). Catalysed by glycerophosphoryl diester phosphodiesterase: glpQ (TOL2_C02950).
sn-Glycerol 3-phosphate <=> Glycerone phosphate. sn-Glycerol 3-phosphate + NAD+ <=> Glycerone phosphate + NADH + H+ (R00842, EC 1.1.1.94). Catalysed by glycerol-3-phosphate dehydrogenase (NAD(P)+): gpsA (TOL2_C16120).
1-Acyl-sn-glycerol 3-phosphate => Phosphatidate. Phosphatidate + CoA <=> 1-Acyl-sn-glycerol 3-phosphate + Acyl-CoA (R02241, EC 2.3.1.51). Catalysed by 1-acyl-sn-glycerol-3-phosphate acyltransferase: plsC (TOL2_C14840), plsC2 (TOL2_C19840), TOL2_C38360.
sn-Glycerol 3-phosphate <=> Glycerone phosphate. sn-Glycerol 3-phosphate + NADP+ <=> Glycerone phosphate + NADPH + H+ (R00844, EC 1.1.1.94). Catalysed by glycerol-3-phosphate dehydrogenase (NAD(P)+): gpsA.
sn-Glycerol 3-phosphate <=> Glycerone phosphate. sn-Glycerol 3-phosphate + FAD <=> Glycerone phosphate + FADH2 (R00848, EC 1.1.5.3). Catalysed by glycerol-3-phosphate dehydrogenase: glpD (TOL2_C02940), TOL2_C28450.
sn-Glycerol 3-phosphate => 1-Acyl-sn-glycerol 3-phosphate. sn-Glycerol 3-phosphate + Acyl-CoA <=> 1-Acyl-sn-glycerol 3-phosphate + CoA (R00851, EC 2.3.1.15). Catalysed by glycerol-3-phosphate O-acyltransferase: plsB (TOL2_C31460).
Ethanolamine <=> Acetaldehyde. Ethanolamine <=> Acetaldehyde + Ammonia (R00749, EC 4.3.1.7). Catalysed by ethanolamine utilization protein EutA: eutA (TOL2_C04300).
sn-Glycero-3-phosphoethanolamine => Ethanolamine + sn-Glycerol 3-phosphate. sn-Glycero-3-phosphoethanolamine + H2O <=> Ethanolamine + sn-Glycerol 3-phosphate (R01470, EC 3.1.4.46). Catalysed by glycerophosphoryl diester phosphodiesterase: glpQ.
Phosphatidylglycerophosphate => Phosphatidylglycerol. Phosphatidylglycerophosphate + H2O <=> Phosphatidylglycerol + Orthophosphate (R02029, EC 3.1.3.27). Catalysed by phosphatidylglycerophosphatase A: pgpA (TOL2_C29740).

[Modules complete in this genome]
Phosphatidylethanolamine (PE) biosynthesis, PA => PS => PE (M00093)
